Toll and Imd signaling pathway - Equus przewalskii (Przewalski's horse)
KEGG pathway epz04624
Organism: Equus przewalskii (Przewalski's horse) (Eukaryotes > Animals > Mammals > Perissodactyla)
The steps and any description are KEGG's general ones. This genome's genes are matched to them by orthology.
Class: Organismal Systems > Immune system

## Interactions and regulation (reference wiring, genes placed by orthology)
- IRAK4 binds MYD88 and IRAK1.
- IRAK1 phosphorylates NFKBIA.
- NFKBIA binds REL.
- FBXW11/BTRC activates NFKBIA by ubiquitination.
- DUOX1/DUOX2 activates Hydrogen peroxide.
- MAP3K4 activates MAP2K3 by phosphorylation.
- MAP2K3 activates MAPK12 group (MAPK12, MAPK11, MAPK13, MAPK14) by phosphorylation.
- MAPK12 group activates ATF2 by phosphorylation.
- UBE2D2 group (UBE2D2, UBE2D1, UBE2D4, UBE2D3, 139080923 [UBE2D]) binds UBE2V1/UBE2V2 and BIRC3/BIRC2.
- UBE2V1/UBE2V2 binds UBE2N/103547850 [UBE2N]/103562580 [UBE2N].
- BIRC3/BIRC2 binds UBE2N/103547850 [UBE2N]/103562580 [UBE2N].
- BIRC3/BIRC2 binds CASP8 (ubiquitination).
- CASP8 binds FADD.
- MAP3K7 activates MAP2K7 by phosphorylation.
- MAP3K7 binds TAB2.
- MAP2K7 activates MAPK8/MAPK10/MAPK9 by phosphorylation.
- IKBKB activates NFKB1 by phosphorylation.
- FAF1 inhibits NFKB1.

## Genes
- 103545824: peptidoglycan recognition protein [K01446]
- PGLYRP2 (103563918): peptidoglycan recognition protein [K01446]
- PGLYRP4 (103564001): peptidoglycan recognition protein [K01446]
- PGLYRP3 (103564002): peptidoglycan recognition protein [K01446]
- 139085490: peptidoglycan recognition protein [K01446]
- 139085497: peptidoglycan recognition protein [K01446]
- FADD (103566999): Fas associated via death domain [K02373]
- NFKB1 (103556719): nuclear factor kappa [K02580]
- FBXW11 (103542811): F-box and WD repeat domain containing 11 [K03362]
- BTRC (103551399): beta-transducin repeat containing E3 ubiquitin protein ligase [K03362]
- CASP8 (103565685): caspase 8 [K04398; EC 3.4.22.61]
- TAB2 (103548723): TGF-beta activated kinase 1/MAP3K7 binding protein 2 [K04404]
- MAP3K7 (103548805): mitogen-activated protein kinase kinase kinase 7 [K04427; EC 2.7.11.25]
- MAP3K4 (103556184): mitogen-activated protein kinase kinase kinase 4 [K04428; EC 2.7.11.25]
- MAP2K7 (103543808): mitogen-activated protein kinase kinase 7 [K04431; EC 2.7.12.2]
- MAP2K3 (103563092): mitogen-activated protein kinase kinase 3 [K04432; EC 2.7.12.2]
- MAPK8 (103549414): mitogen-activated protein kinase 8 [K04440; EC 2.7.11.24]
- MAPK10 (103553980): mitogen-activated protein kinase 10 [K04440; EC 2.7.11.24]
- MAPK9 (103567629): mitogen-activated protein kinase 9 [K04440; EC 2.7.11.24]
- MAPK12 (103559485): mitogen-activated protein kinase 12 [K04441; EC 2.7.11.24]
- MAPK11 (103559491): mitogen-activated protein kinase 11 [K04441; EC 2.7.11.24]
- MAPK13 (103563198): mitogen-activated protein kinase 13 [K04441; EC 2.7.11.24]
- MAPK14 (103565534): mitogen-activated protein kinase 14 [K04441; EC 2.7.11.24]
- JUN (139081876): transcription factor Jun [K04448]
- ATF2 (103553756): activating transcription factor 2 [K04450]
- MYD88 (103557961): myeloid differentiation primary response 88 [K04729]
- IRAK1 (103545279): interleukin 1 receptor associated kinase 1 [K04730; EC 2.7.11.1]
- IRAK4 (103547487): interleukin 1 receptor associated kinase 4 [K04733; EC 2.7.11.1]
- NFKBIA (103546400): NFKB inhibitor alpha [K04734]
- UBE2D2 (103548003): ubiquitin conjugating enzyme E2 D2 [K06689; EC 2.3.2.23]
- UBE2D1 (103550047): ubiquitin conjugating enzyme E2 D1 [K06689; EC 2.3.2.23]
- UBE2D4 (103555613): ubiquitin conjugating enzyme E2 D4 (putative) [K06689; EC 2.3.2.23]
- UBE2D3 (103566748): ubiquitin-conjugating enzyme E2 D3-like [K06689; EC 2.3.2.23]
- 139080923: ubiquitin-conjugating enzyme E2 D [K06689; EC 2.3.2.23]
- IKBKB (103562903): inhibitor of nuclear factor kappa [K07209; EC 2.7.11.10]
- REL (103554768): REL proto-oncogene, NF-kB subunit [K09254]
- ANK2 (103549614): ankyrin-2 [K09255]
- 103547850: ubiquitin-conjugating enzyme E2 N [K10580; EC 2.3.2.23]
- UBE2N (103562571): ubiquitin conjugating enzyme E2 N [K10580; EC 2.3.2.23]
- 103562580: ubiquitin-conjugating enzyme E2 N-like [K10580; EC 2.3.2.23]
- UBE2V1 (103560084): ubiquitin conjugating enzyme E2 V1 [K10704]
- UBE2V2 (103567519): ubiquitin-conjugating enzyme E2 variant 2 [K10704]
- DUOX1 (103554035): dual oxidase 1 [K13411; EC 1.6.3.1, 1.11.1.-]
- DUOX2 (103554037): dual oxidase 2 [K13411; EC 1.6.3.1, 1.11.1.-]
- BIRC3 (103552625): baculoviral IAP repeat containing 3 [K16060]
- BIRC2 (103552627): baculoviral IAP repeat containing 2 [K16060]
- FAF1 (103557520): FAS-associated factor 1 [K20703]
